L-threonine biosynthesis in Asanoa ishikariensis

Class: Amino-acid biosynthesis. Proteins placed by automatic annotation (unreviewed entries).

Sub-pathway: L-threonine from L-aspartate
Step 1 of 5: aspartate kinase (EC 2.7.2.4). Genes: SAMN05421684_8213 (A0A1H3UVX6)
  L-aspartate + ATP = 4-phospho-L-aspartate + ADP [RHEA:23776]
Step 2 of 5: aspartate-semialdehyde dehydrogenase (EC 1.2.1.11). Genes: asd (SAMN05421684_1803, A0A1H3N3Y9), asd (SAMN05421684_8212, A0A1H3UVR8)
  L-aspartate 4-semialdehyde + phosphate + NADP(+) = 4-phospho-L-aspartate + NADPH + H(+) [RHEA:24284]
Step 3 of 5: homoserine dehydrogenase (EC 1.1.1.3). Genes: SAMN05421684_3617 (A0A1H3R9N9)
  L-homoserine + NAD(+) = L-aspartate 4-semialdehyde + NADH + H(+) [RHEA:15757]
  L-homoserine + NADP(+) = L-aspartate 4-semialdehyde + NADPH + H(+) [RHEA:15761]
Step 4 of 5: homoserine kinase (EC 2.7.1.39). Genes: thrB (SAMN05421684_3625, A0A1H3RAP0)
  L-homoserine + ATP = O-phospho-L-homoserine + ADP + H(+) [RHEA:13985]
Step 5 of 5: threonine synthase (EC 4.2.3.1). Genes: SAMN05421684_3620 (A0A1H3R8U8)
  O-phospho-L-homoserine + H2O = L-threonine + phosphate [RHEA:10840]
